Methylglyoxal degradation in Tolypothrix tenuis PCC 7101

Class: Secondary metabolite metabolism. Proteins placed by automatic annotation (unreviewed entries).

Sub-pathway: (R)-lactate from methylglyoxal
Step 1 of 2: lactoylglutathione lyase (EC 4.4.1.5). Genes: NIES37_09510 (A0A1Z4MU83)
  (R)-S-lactoylglutathione = methylglyoxal + glutathione [RHEA:19069]
Step 2 of 2: hydroxyacylglutathione hydrolase (EC 3.1.2.6). Genes: gloB (NIES37_42470, A0A1Z4N3G2)
  an S-(2-hydroxyacyl)glutathione + H2O = a 2-hydroxy carboxylate + glutathione + H(+) [RHEA:21864]
